MapMan bin: Cell wall organisation > cellulose > cellulose synthase complex (CSC) > CSC assembly > regulatory protein (STELLO)
Species: Ceratophyllum demersum
Database: MapMan bin assignment (PLAZA 5.0)
Identifier: 21.1.1.2.1
Parent bin: Cell wall organisation > cellulose > cellulose synthase complex (CSC) > CSC assembly

Genes assigned to this bin (5):
- CDE11G0464
- CDE07G0124
- CDE11G0987
- CDE06G0299
- CDE11G0341
